Ascorbate and aldarate metabolism - Aeromicrobium yanjiei
KEGG pathway aef00053
Organism: Aeromicrobium yanjiei (Prokaryotes > Bacteria > Actinomycetota > Aeromicrobium)
Genes are placed on KEGG's reference pathway by orthology. The organism may not use every step.
Class: Metabolism > Carbohydrate metabolism

[Reactions]
* UDP-glucose => UDP-glucuronate. UDP-glucose + H2O + 2 NAD+ <=> UDP-glucuronate + 2 NADH + 2 H+ (R00286, EC 1.1.1.22). Catalysed by UDPglucose 6-dehydrogenase: GEV26_00780.
* L-Ribulose 5-phosphate <=> D-Xylulose 5-phosphate (R05850, EC 5.1.3.4). Catalysed by L-ribulose-5-phosphate 4-epimerase: GEV26_16360.
* D-Glucuronolactone <=> D-Glucarate. D-Glucuronolactone + NAD+ + 2 H2O <=> D-Glucarate + NADH + H+ (R02957, EC 1.2.1.3). Catalysed by aldehyde dehydrogenase (NAD+): GEV26_09685.
* 2,5-Dioxopentanoate <=> 2-Oxoglutarate. 2,5-Dioxopentanoate + NADP+ + H2O <=> 2-Oxoglutarate + NADPH + H+ (R00264, EC 1.2.1.3). Catalysed by aldehyde dehydrogenase (NAD+): GEV26_09685.
* D-Galacturonate => D-Galactaro-1,5-lactone. D-Galacturonate + NAD+ <=> D-Galactaro-1,5-lactone + NADH + H+ (R10841, EC 1.1.1.203). Catalysed by uronate dehydrogenase: GEV26_03375.
